Organism: Dioscorea dumetorum
Source: MapMan bin assignment (PLAZA 5.0)

Genes assigned to this bin (2):
- DDU096G0011
- DDU524G0040

MapMan bin: RNA processing > RNA modification > acetylation > adaptor protein
Identifier: 16.5.9.2
Parent bin: RNA processing > RNA modification > acetylation
